Propanoate degradation in Tibeticola sediminis

Class: Organic acid metabolism. Proteins placed by automatic annotation (unreviewed entries).

Member: aconitate hydratase (EC 4.2.1.3); 2-methylisocitrate dehydratase (EC 4.2.1.99). Genes: EDC62_2415 (A0A3N4UV72)
  citrate = D-threo-isocitrate [RHEA:10336]
  (2S,3R)-3-hydroxybutane-1,2,3-tricarboxylate = 2-methyl-cis-aconitate + H2O [RHEA:17941]
